Clusters of the STRING functional association network
Organism: Oryza sativa Japonica Group
Each line gives the genes, then the name.

A0A0N7KQ46, A0A0N7KQF0, A0A0P0V1B4, A0A0P0VDD6, A0A0P0VDW4, A0A0P0VJK6, A0A0P0VP35, A0A0P0VPC8, A0A0P0WB93, A0A0P0WIH1, A0A0P0WSW9, A0A0P0XCL4, Q0IWN2_ORYSJ, Q10AI1_ORYSJ, Q10LA2_ORYSJ, Q10PA9_ORYSJ, Q2R066_ORYSJ, Q53MQ0_ORYSJ, OsJ_12293, LSM3, Q5QNL8_ORYSJ, LSM8, LSM5, Q69V60_ORYSJ, Q69Y13_ORYSJ, P0505H05.40, Q6K2E9_ORYSJ, Q6YTY0_ORYSJ, Q6Z2M5_ORYSJ, DIM1, Q7XU07_ORYSJ, Q7XZG9_ORYSJ, Q84MP1_ORYSJ, Q851A3_ORYSJ, Q8H4L0_ORYSJ, OsJ_01157 -> Spliceosomal tri-snRNP complex, and Pre-mRNA-processing-splicing factor 8
A0A0N7KQ46, A0A0N7KQF0, A0A0P0V1B4, A0A0P0VDD6, A0A0P0VDW4, A0A0P0VJK6, A0A0P0VPC8, A0A0P0WB93, A0A0P0WSW9, A0A0P0XCL4, Q0IWN2_ORYSJ, Q10LA2_ORYSJ, Q10PA9_ORYSJ, Q2R066_ORYSJ, Q53MQ0_ORYSJ, OsJ_12293, LSM3, Q5QNL8_ORYSJ, LSM8, LSM5, Q69V60_ORYSJ, Q6K2E9_ORYSJ, Q6YTY0_ORYSJ, Q6Z2M5_ORYSJ, DIM1, Q7XU07_ORYSJ, Q851A3_ORYSJ, Q8H4L0_ORYSJ, OsJ_01157 -> Spliceosomal tri-snRNP complex, and Sec63 Brl domain
A0A0N7KQF0, A0A0P0V1B4, A0A0P0VDD6, A0A0P0VJK6, A0A0P0VPC8, A0A0P0WB93, A0A0P0XCL4, Q0IWN2_ORYSJ, Q10LA2_ORYSJ, Q10PA9_ORYSJ, Q2R066_ORYSJ, Q53MQ0_ORYSJ, LSM3, LSM8, LSM5, Q69V60_ORYSJ, Q6K2E9_ORYSJ, Q6YTY0_ORYSJ, Q6Z2M5_ORYSJ, DIM1, Q7XU07_ORYSJ, Q851A3_ORYSJ, OsJ_01157 -> Spliceosomal tri-snRNP complex
A0A0N7KQF0, A0A0P0VDD6, A0A0P0VJK6, A0A0P0WB93, A0A0P0XCL4, Q0IWN2_ORYSJ, Q10LA2_ORYSJ, Q10PA9_ORYSJ, Q2R066_ORYSJ, LSM3, LSM8, LSM5, Q69V60_ORYSJ, Q6K2E9_ORYSJ, Q6YTY0_ORYSJ, Q6Z2M5_ORYSJ, DIM1, OsJ_01157 -> Spliceosomal tri-snRNP complex
A0A0P0VDD6, A0A0P0WB93, A0A0P0XCL4, Q10PA9_ORYSJ, Q2R066_ORYSJ, LSM3, LSM8, LSM5, Q6K2E9_ORYSJ, Q6YTY0_ORYSJ, Q6Z2M5_ORYSJ, OsJ_01157 -> Sm domain, eukaryotic/archaea-type
A0A0P0XCL4, LSM3, LSM8, LSM5, Q6K2E9_ORYSJ, OsJ_01157 -> U6 snRNP
A0A0P0VD82, Q10SX3_ORYSJ, EXPA11, GF14G, EXPA5 -> 14-3-3 homologues, and Expansin
A0A0P0VDD6, Q10PA9_ORYSJ, Q2R066_ORYSJ, Q6YTY0_ORYSJ, Q6Z2M5_ORYSJ -> SLBP independent Processing of Histone Pre-mRNAs
A0A0N7KQF0, A0A0P0VJK6, Q0IWN2_ORYSJ, Q10LA2_ORYSJ, Q69V60_ORYSJ -> U4/U6 x U5 tri-snRNP complex
A0A0P0VEN2, A0A0P0VEP5, A0A0P0VIZ4, A0A0P0WTW6, A0A0P0X0F2, A0A0P0XE29, A0A0P0Y2V6, Q0D7W8_ORYSJ, Q0D7W9_ORYSJ, Q0DI02_ORYSJ, OsJ_17170, RH45_ORYSJ, Q0J803_ORYSJ, Q0JH94_ORYSJ, Q10DW3_ORYSJ, OsJ_10509, Q10NP6_ORYSJ, Q33BE1_ORYSJ, Q5WMV0_ORYSJ, Q6ETN4_ORYSJ, Q6ETX3_ORYSJ, Q6EUD5_ORYSJ, Q6EUK2_ORYSJ, Q6K7Q7_ORYSJ, Q6YU78_ORYSJ, Q6YY16_ORYSJ, Q6Z8Q6_ORYSJ, Q75K32_ORYSJ, Q7XDP6_ORYSJ, Q7XM15_ORYSJ, Q7XZG6_ORYSJ -> U2 snRNP, and U1 snRNA binding
A0A0P0VEN2, A0A0P0VEP5, A0A0P0VIZ4, A0A0P0X0F2, A0A0P0XE29, A0A0P0Y2V6, Q0D7W8_ORYSJ, Q0D7W9_ORYSJ, OsJ_17170, Q0J803_ORYSJ, Q0JH94_ORYSJ, OsJ_10509, Q33BE1_ORYSJ, Q5WMV0_ORYSJ, Q6ETN4_ORYSJ, Q6ETX3_ORYSJ, Q6K7Q7_ORYSJ, Q6YU78_ORYSJ, Q6YY16_ORYSJ, Q6Z8Q6_ORYSJ, Q75K32_ORYSJ, Q7XDP6_ORYSJ, Q7XM15_ORYSJ, Q7XZG6_ORYSJ -> U2 snRNP, and U1 snRNA binding
A0A0P0VIZ4, A0A0P0Y2V6, Q0D7W8_ORYSJ, OsJ_17170, Q0J803_ORYSJ, Q0JH94_ORYSJ, Q33BE1_ORYSJ, Q5WMV0_ORYSJ, Q6ETN4_ORYSJ, Q6ETX3_ORYSJ, Q6YU78_ORYSJ, Q6YY16_ORYSJ, Q6Z8Q6_ORYSJ, Q75K32_ORYSJ -> U1 snRNP, and PHF5-like
Q0J803_ORYSJ, Q5WMV0_ORYSJ, Q6ETN4_ORYSJ, Q6YU78_ORYSJ, Q6YY16_ORYSJ, Q75K32_ORYSJ -> U4 snRNP, and Small nuclear ribonucleoprotein F
A0A0P0VIZ4, A0A0P0Y2V6, Q0D7W8_ORYSJ, Q0JH94_ORYSJ, Q6Z8Q6_ORYSJ -> Mixed, incl. PHF5-like, and Splicing factor 3B, subunit 5
A0A0P0VEN2, A0A0P0VEP5, A0A0P0X0F2, A0A0P0XE29, Q0D7W9_ORYSJ, OsJ_10509, Q6K7Q7_ORYSJ, Q7XDP6_ORYSJ, Q7XM15_ORYSJ, Q7XZG6_ORYSJ -> U2 snRNP
A0A0P0VEN2, A0A0P0XE29, Q6K7Q7_ORYSJ, Q7XM15_ORYSJ, Q7XZG6_ORYSJ -> Mixed, incl. PHF5-like, and PSP, proline-rich
Q0DI02_ORYSJ, Q10DW3_ORYSJ, Q10NP6_ORYSJ, Q6EUD5_ORYSJ, Q6EUK2_ORYSJ -> Matrin/U1-C, C2H2-type zinc finger, and Occurring C-terminal to leucine-rich repeats
A0A0N7KFQ6, A0A0P0W9C3, A0A0P0WWK8, A0A0P0X3N8, A0A0P0Y727, Q10LQ8_ORYSJ, Q337J6_ORYSJ, Q69K06_ORYSJ, Q6K975_ORYSJ, Q851A1_ORYSJ, Q9LWY5_ORYSJ -> Mixed, incl. Ubiquitin-like modifier Hub1/Ubl5, and Prp19 complex
A0A0P0W9C3, A0A0P0X3N8, Q10LQ8_ORYSJ, Q6K975_ORYSJ, Q9LWY5_ORYSJ -> Prp19 complex, and Regulation of apoptotic process
A0A0P0WWK8, A0A0P0Y727, Q337J6_ORYSJ, Q69K06_ORYSJ, Q851A1_ORYSJ -> Mixed, incl. FF domain, and PRP38 family
A0A0N7KQA7, A0A0P0V3J7, A0A0P0W9E9, A0A0P0XCD9, A0A0P0XFY6, Q0E3Z8_ORYSJ, Q10B15_ORYSJ, Q10NF9_ORYSJ, Q10Q04_ORYSJ, Q10Q44_ORYSJ, Q2QXQ5_ORYSJ, Q5N817_ORYSJ, Q6K8R4_ORYSJ, Q75LD6_ORYSJ, Q7EYN1_ORYSJ, Q7XQI1_ORYSJ, OsJ_26125, Q84YS0_ORYSJ -> Prespliceosome, and PWI domain superfamily
A0A0N7KQA7, A0A0P0W9E9, A0A0P0XCD9, A0A0P0XFY6, Q0E3Z8_ORYSJ, Q10B15_ORYSJ, Q10NF9_ORYSJ, Q10Q04_ORYSJ, Q2QXQ5_ORYSJ, Q7XQI1_ORYSJ, OsJ_26125 -> Mixed, incl. PWI domain superfamily, and Prespliceosome
A0A0P0W9E9, A0A0P0XCD9, Q0E3Z8_ORYSJ, Q10Q04_ORYSJ, Q7XQI1_ORYSJ, OsJ_26125 -> Mixed, incl. Helicase conserved C-terminal domain, and Splicing factor 3B subunit 1-like
A0A0P0V3J7, Q10Q44_ORYSJ, Q5N817_ORYSJ, Q6K8R4_ORYSJ, Q75LD6_ORYSJ, Q7EYN1_ORYSJ, Q84YS0_ORYSJ -> Luc7-related, and mRNA 5-splice site recognition
A0A0P0VEK6, A0A0P0VFG2, A0A0P0XB85, RH24_ORYSJ, Q8L460_ORYSJ -> Mixed, incl. Survival motor neuron, Tudor domain, and Regulation of apoptotic process
A0A0N7KHW2, A0A0P0VKD9, A0A0P0VUB1, A0A0P0VZZ4, A0A0P0W340, A0A0P0W439, A0A0P0WFJ2, A0A0P0WMP2, A0A0P0X951, A0A0P0XZW1, A0A0P0Y041, IPD3, C7J4B5_ORYSJ, BD31C_ORYSJ, Q0DHS5_ORYSJ, Q0DNQ5_ORYSJ, Q0DRG6_ORYSJ, Q0E1V1_ORYSJ, Q0J949_ORYSJ, Q0JKA6_ORYSJ, Q0JKA7_ORYSJ, Q0JLM7_ORYSJ, Q10MC6_ORYSJ, Q10PL7_ORYSJ, Os12g15420, Q2R6C2_ORYSJ, Q5N910_ORYSJ, OsJ_019459, Q5Z414_ORYSJ, Q5Z7Y7_ORYSJ, Q5Z7Y9_ORYSJ, Q5Z9F9_ORYSJ, Q5Z9X4_ORYSJ, Q5ZBQ4_ORYSJ, Q654Q5_ORYSJ, Q65WS9_ORYSJ, OsJ_18724, Q65X74_ORYSJ, Q67V88_ORYSJ, SKIPB, Q69TI6_ORYSJ, Q6EQW6_ORYSJ, Q6K5F4_ORYSJ, SKIPA, Q6YTU8_ORYSJ, OsJ_23846, OJ1163_G08.29, Q6ZKL9_ORYSJ, P0587F01.11, Q7XIR8_ORYSJ, Q84MU4_ORYSJ, Q8H919_ORYSJ, Q8LIB1_ORYSJ, Q8LLN5_ORYSJ, Q8S5Y7_ORYSJ, OsCyp3, OsJ_004032, PRP19, Q9S7V0_ORYSJ, RPA3 -> Prp19 complex, and mRNA Splicing - Major Pathway
A0A0N7KHW2, A0A0P0VKD9, A0A0P0VUB1, A0A0P0VZZ4, A0A0P0W340, A0A0P0WMP2, A0A0P0X951, A0A0P0XZW1, A0A0P0Y041, C7J4B5_ORYSJ, BD31C_ORYSJ, Q0DHS5_ORYSJ, Q0DNQ5_ORYSJ, Q0DRG6_ORYSJ, Q0E1V1_ORYSJ, Q0J949_ORYSJ, Q0JKA6_ORYSJ, Q0JLM7_ORYSJ, Q10MC6_ORYSJ, Q10PL7_ORYSJ, Os12g15420, Q2R6C2_ORYSJ, Q5N910_ORYSJ, OsJ_019459, Q5Z414_ORYSJ, Q5Z7Y7_ORYSJ, Q5Z7Y9_ORYSJ, Q5Z9F9_ORYSJ, Q5Z9X4_ORYSJ, Q5ZBQ4_ORYSJ, Q654Q5_ORYSJ, OsJ_18724, Q65X74_ORYSJ, Q67V88_ORYSJ, SKIPB, Q69TI6_ORYSJ, Q6EQW6_ORYSJ, Q6K5F4_ORYSJ, SKIPA, Q6YTU8_ORYSJ, OsJ_23846, OJ1163_G08.29, Q6ZKL9_ORYSJ, P0587F01.11, Q7XIR8_ORYSJ, Q84MU4_ORYSJ, Q8H919_ORYSJ, Q8LIB1_ORYSJ, Q8S5Y7_ORYSJ, OsCyp3, OsJ_004032, PRP19, Q9S7V0_ORYSJ, RPA3 -> Mixed, incl. Prp19 complex, and Helicase-associated domain
A0A0P0VUB1, A0A0P0VZZ4, A0A0P0W340, A0A0P0WMP2, A0A0P0Y041, C7J4B5_ORYSJ, BD31C_ORYSJ, Q0DHS5_ORYSJ, Q0DNQ5_ORYSJ, Q0DRG6_ORYSJ, Q0J949_ORYSJ, Q0JKA6_ORYSJ, Q10PL7_ORYSJ, Q5N910_ORYSJ, OsJ_019459, Q5Z414_ORYSJ, Q5Z7Y7_ORYSJ, Q5Z7Y9_ORYSJ, Q654Q5_ORYSJ, OsJ_18724, Q65X74_ORYSJ, Q67V88_ORYSJ, SKIPB, Q6EQW6_ORYSJ, Q6K5F4_ORYSJ, SKIPA, OsJ_23846, P0587F01.11, Q8LIB1_ORYSJ, Q8S5Y7_ORYSJ, OsCyp3, OsJ_004032, PRP19 -> Mixed, incl. Prp19 complex, and Pre-mRNA-splicing factor BUD31
A0A0P0VZZ4, A0A0P0W340, A0A0P0Y041, C7J4B5_ORYSJ, Q0DHS5_ORYSJ, Q0DNQ5_ORYSJ, Q0DRG6_ORYSJ, Q0J949_ORYSJ, Q0JKA6_ORYSJ, Q10PL7_ORYSJ, OsJ_019459, Q5Z7Y7_ORYSJ, Q5Z7Y9_ORYSJ, OsJ_18724, Q65X74_ORYSJ, Q67V88_ORYSJ, SKIPB, Q6EQW6_ORYSJ, Q6K5F4_ORYSJ, SKIPA, OsJ_23846, P0587F01.11, Q8LIB1_ORYSJ, Q8S5Y7_ORYSJ, OsCyp3, OsJ_004032, PRP19 -> Mixed, incl. Prp19 complex, and SKIP/SNW domain
A0A0P0VZZ4, C7J4B5_ORYSJ, Q0DNQ5_ORYSJ, Q0J949_ORYSJ, Q0JKA6_ORYSJ, OsJ_019459, Q5Z7Y7_ORYSJ, Q5Z7Y9_ORYSJ, Q67V88_ORYSJ, SKIPB, Q6EQW6_ORYSJ, P0587F01.11, Q8LIB1_ORYSJ, Q8S5Y7_ORYSJ, OsCyp3 -> Mixed, incl. Pre-mRNA-splicing factor Syf1-like, and mRNA splicing factor SYF2
Q0DNQ5_ORYSJ, Q0JKA6_ORYSJ, Q5Z7Y9_ORYSJ, SKIPB, Q6EQW6_ORYSJ, Q8S5Y7_ORYSJ, OsCyp3 -> Mixed, incl. Pre-mRNA-splicing factor Syf1-like, and SKIP/SNW domain
A0A0P0W340, A0A0P0Y041, Q0DRG6_ORYSJ, Q10PL7_ORYSJ, OsJ_18724, Q65X74_ORYSJ, Q6K5F4_ORYSJ, SKIPA, OsJ_23846, PRP19 -> Prp19 complex, and SKIP/SNW domain
Q0DRG6_ORYSJ, Q10PL7_ORYSJ, Q65X74_ORYSJ, Q6K5F4_ORYSJ, PRP19 -> Mixed, incl. Negative regulation of reactive oxygen species metabolic process, and Post-spliceosomal complex
A0A0P0X5V7, A3BDM2_ORYSJ, Q0DN06_ORYSJ, Q0IPE2_ORYSJ, Q6H845_ORYSJ, Q6YYB3_ORYSJ, Q7F1U1_ORYSJ -> Mixed, incl. Regulation of ribosomal subunit export from nucleus, and Receptor-like protein 23-like
A0A0N7KHW2, A0A0P0VKD9, A0A0P0X951, Q0E1V1_ORYSJ, Q0JLM7_ORYSJ, Q10MC6_ORYSJ, Os12g15420, Q2R6C2_ORYSJ, Q5Z9F9_ORYSJ, Q5Z9X4_ORYSJ, Q5ZBQ4_ORYSJ, Q69TI6_ORYSJ, Q6YTU8_ORYSJ, OJ1163_G08.29, Q6ZKL9_ORYSJ, Q7XIR8_ORYSJ, Q84MU4_ORYSJ -> Mixed, incl. Helicase-associated domain, and Prp18
A0A0N7KHW2, A0A0P0VKD9, Q0JLM7_ORYSJ, Os12g15420, Q5Z9F9_ORYSJ, Q6YTU8_ORYSJ, OJ1163_G08.29, Q6ZKL9_ORYSJ, Q7XIR8_ORYSJ, Q84MU4_ORYSJ -> Mixed, incl. Prp18, and Saf4/Yju2 protein
A0A0P0VKD9, OJ1163_G08.29, Q6ZKL9_ORYSJ, Q7XIR8_ORYSJ, Q84MU4_ORYSJ -> Mixed, incl. Cytochrome c oxidase biogenesis protein Cmc1-like, and CBF1-interacting co-repressor CIR, N-terminal domain
A0A0P0WQD6, A0A0P0XER6, A0A0P0XGY0, A0A0P0XLG6, A0A0P0Y905, A3AI71_ORYSJ, B9GB45_ORYSJ, Q0DZ32_ORYSJ, Q0JHK5_ORYSJ, Q0JLQ1_ORYSJ, Q10N49_ORYSJ, Q10NZ4_ORYSJ, Q6I5X9_ORYSJ, C3H15_ORYSJ, Q6YZ89_ORYSJ, Q6ZKE8_ORYSJ -> Mostly uncharacterized, incl. Helicase-associated domain, and 3-hydroxyacyl-[acyl-carrier-protein] dehydratase activity
A0A0P0WQD6, A0A0P0XER6, A0A0P0XGY0, A0A0P0Y905, B9GB45_ORYSJ, Q0JLQ1_ORYSJ, Q10N49_ORYSJ, Q10NZ4_ORYSJ, C3H15_ORYSJ, Q6YZ89_ORYSJ, Q6ZKE8_ORYSJ -> Mostly uncharacterized, incl. 3-hydroxyacyl-[acyl-carrier-protein] dehydratase activity, and Cyclophilin-type peptidyl-prolyl cis-trans isomerase, cyclophilin A-like
A0A0P0WQD6, A0A0P0Y905, Q0JLQ1_ORYSJ, C3H15_ORYSJ, Q6ZKE8_ORYSJ -> Mixed, incl. Cyclophilin-type peptidyl-prolyl cis-trans isomerase, cyclophilin A-like, and Initiation factor eIF-4 gamma, MA3
